9913 (GEMsforTrophicLevels): Sphingolipid metabolism
Organism: Bos taurus
130 reactions and 129 genes.

1. HMR_0738, EC 2.3.1.50
   H+ + palmitoyl-CoA + serine -> 3-dehydrosphinganine + CO2 + CoA  (cytosol)
   Genes: SPTLC1 and ENSBTAG00000014252 and SPTLC2
   Evidence: PMID 17023427, 9363775, 17331073, 11242114, 10722674, 12704216, 1317856

2. HMR_0741, EC 1.1.1.102
   3-dehydrosphinganine + H+ + NADPH -> NADP+ + sphinganine  (cytosol)
   Genes: KDSR
   Evidence: PMID 15328338, 1317856

3. HMR_0744, EC 2.7.1.91
   ATP + sphinganine -> ADP + H+ + sphinganine-1-phosphate  (cytosol)
   Genes: DBP or SPHK1 or SPHK2
   Evidence: PMID 10947957, 10751414, 10802064, 11410609, 2061324

4. HMR_0746, EC 3.1.3.4
   H2O + sphinganine-1-phosphate -> Pi + sphinganine  (cytosol)
   Genes: PLPP2 or LPIN1 or LPIN3 or PLPP1 or PLPP3 or LPIN2
   Evidence: PMID 12411432, 12815058, 7575445

5. Sphingosine N-Acyltransferase, EC 2.3.1.24
   sphinganine + acyl-CoA pool -> CoA + dihydroceramide pool + H+  (cytosol)
   Genes: CERS2 or CERS4 or CERS3 or CERS5 or CERS1 or CERS6
   Evidence: PMID 16793762, 16100120, 18165233, 1317856, 9655376

6. HMR_0715, EC 1.14.-.-
   dihydroceramide pool + H+ + NADPH + O2 -> H2O + NADP+ + phytoceramide pool  (cytosol)
   Genes: DEGS2 or DEGS1
   Evidence: PMID 15063729

7. HMR_0716, EC 3.5.1.23
   H2O + phytoceramide pool -> phytosphingosine + fatty acid pool  (cytosol)
   Genes: ACER1 or ACER2 or ASAH1 or ACER3
   Evidence: PMID 11356846

8. Sphingosine Kinase 1
   ATP + phytosphingosine -> ADP + H+ + Phytosphingosine-1-Phosphate  (cytosol)
   Genes: SPHK1

9. Sphingosine-1-Phosphate Lyase 1 (Phytosphingosine-1-Phosphate, Cytosol)
   Phytosphingosine-1-Phosphate -> ethanolamine-phosphate + 2-Hydroxyhexadecanal  (cytosol)

10. HMR_0748, EC 4.1.2.27
   ethanolamine-phosphate + hexadecanal -> sphinganine-1-phosphate  (cytosol)
   Genes: SGPL1
   Evidence: PMID 8558101, 11018465, 2061324, 5432798

11. Ceramidase, EC 3.5.1.23
   dihydroceramide pool + H2O <-> sphinganine + fatty acid pool  (cytosol)
   Genes: ACER1 or ACER2 or ASAH1 or ACER3
   Evidence: PMID 12133002, 4475632, 5810070

12. HMR_0754, EC 1.14.-.-
   dihydroceramide pool + H+ + NADPH + O2 -> ceramide pool + 2 H2O + NADP+  (cytosol)
   Genes: DEGS2 or DEGS1
   Evidence: PMID 11937514, 9188692, 16137923, 9312549, 9677340, 8449895, 10880336, 10722759

13. HMR_0736, EC 2.7.8.27
   ceramide pool + PC-LD pool -> 1,2-diacylglycerol-LD-PC pool + SM pool  (cytosol)
   Genes: SGMS1 or SGMS2
   Evidence: PMID 17449912, 14685263, 19233134, 4339164, 4817756, 17982138

14. Sphingomyelin Phosphodiesterase, EC 3.1.4.12
   H2O + SM pool -> ceramide pool + H+ + phosphocholine  (cytosol)
   Genes: ENPP7 or SMPD4 or SMPD2 or SMPD3 or SMPD1
   Evidence: PMID 10823942, 12885774, 37279

15. Sphingosine N-Acyltransferase, EC 2.3.1.24
   ceramide pool + CoA + H+ -> sphingosine + acyl-CoA pool  (cytosol)
   Genes: CERS2 or CERS4 or CERS3 or CERS5 or CERS1 or CERS6
   Evidence: PMID 17713573, 1317856, 9655376

16. HMR_0773, EC 2.7.1.91
   ATP + sphingosine -> ADP + H+ + sphingosine-1-phosphate  (cytosol)
   Genes: DBP or SPHK1 or SPHK2
   Evidence: PMID 10947957, 10751414, 10802064, 11410609, 2061324

17. HMR_0775, EC 3.1.3.4
   H2O + sphingosine-1-phosphate -> Pi + sphingosine  (cytosol)
   Genes: PLPP2 or LPIN1 or LPIN3 or PLPP1 or PLPP3 or LPIN2
   Evidence: PMID 9705349

18. HMR_0779, EC 4.1.2.27
   sphingosine-1-phosphate -> ethanolamine-phosphate + hexadecenal  (cytosol)
   Genes: SGPL1
   Evidence: PMID 18558101, 11018465, 2061324, 5432798

19. HMR_0781, EC 1.3.1.27
   H+ + hexadecenal + NADPH -> hexadecanal + NADP+  (cytosol)

20. HMR_0760, EC 2.7.1.138
   ATP + ceramide pool -> ADP + ceramide-1P pool + H+  (cytosol)
   Genes: CERK
   Evidence: PMID 11956206

21. Phosphatidate Phosphatase, EC 3.1.3.4
   ceramide-1P pool + H2O -> ceramide pool + Pi  (cytosol)
   Genes: PLPP2 or LPIN1 or PLPPR2 or LPIN3 or PLPP1 or PLPP3 or LPIN2 or PLPPR4 or PLPP5 or PLPP4 or PLPPR3
   Evidence: PMID 8403799

22. Ceramide Glucosyltransferase, EC 2.4.1.80
   ceramide pool + UDP-glucose -> glucosylceramide pool + H+ + UDP  (cytosol)
   Genes: UGCG
   Evidence: PMID 10856719

23. HMR_0762, EC 3.2.1.45
   glucosylceramide pool + H2O -> ceramide pool + glucose  (cytosol)
   Genes: GBA2 or GBA1 or GBA3
   Evidence: PMID 12133002, 4475632, 5810070

24. Ceramide Diffusion
   ceramide pool [extracellular] <-> ceramide pool [cytosol]

25. HMR_8245
   H2O + SM pool -> sphingosylphosphorylcholine + fatty acid pool  (cytosol)

26. HMR_8246, EC 3.1.4.12
   H2O + sphingosylphosphorylcholine -> H+ + phosphocholine + sphingosine  (cytosol)
   Genes: ENPP7 or SMPD4 or SMPD2 or SMPD3 or SMPD1

27. HMR_8219
   dihydroceramide pool + NADP+ -> ceramide pool + H+ + NADPH  (cytosol)
   Genes: DEGS2 or DEGS1

28. HMR_8220
   dihydroceramide pool + FAD -> ceramide pool + FADH2  (cytosol)
   Genes: DEGS2 or DEGS1

29. RE2675
   dihydroceramide pool + H+ + NADH + O2 -> ceramide pool + 2 H2O + NAD+  (cytosol)
   Evidence: PMID 10722759, 10880336, 11937514, 8449895

30. Sphingolipid C-4 Hydroxylase (Des2)
   dihydroceramide pool + H+ + NADPH + O2 -> H2O + NADP+ + Phytoceramide  (cytosol)
   Genes: DEGS2

31. Ceramide Cholinephosphotransferase, EC 2.7.8.3
   CDP-choline + ceramide pool <-> CMP + H+ + SM pool  (endoplasmic reticulum)
   Evidence: PMID 10856719, 13610834

32. Phosphatidate Phosphatase, EC 3.1.3.4
   H2O + sphingosine-1-phosphate -> Pi + sphingosine  (extracellular)
   Genes: PLPP2 or PLPP1 or PLPP3
   Evidence: PMID 9705349

33. HMR_8147, EC 2.4.1.-
   glucosylceramide pool + UDP-galactose -> H+ + LacCer pool + UDP  (Golgi apparatus)
   Genes: B3GNT3

34. HMR_8148, EC 2.4.1.228
   LacCer pool + UDP-galactose -> globotriaosylceramide + H+ + UDP  (Golgi apparatus)
   Genes: ENSBTAG00000026497

35. HMR_8249, EC 2.4.1.-
   globotriaosylceramide + UDP-galactose -> galthcrm heparan sulfate + H+ + UDP  (Golgi apparatus)
   Genes: B3GNT3

36. HMR_8250, EC 2.4.1.-
   galthcrm heparan sulfate + UDP-galactose -> galgalthcrm heparan sulfate + H+ + UDP  (Golgi apparatus)
   Genes: B3GNT3

37. HMR_8251, EC 2.4.1.-
   galgalthcrm heparan sulfate + UDP-galactose -> galgalgalthcrm heparan sulfate + H+ + UDP  (Golgi apparatus)
   Genes: B3GNT3

38. HMR_8165, EC 2.4.1.92
   LacCer pool + UDP-N-acetyl-D-galactosamine -> GA2 + H+ + UDP  (Golgi apparatus)
   Genes: B4GALNT1

39. HMR_8166, EC 2.4.1.62
   GA2 + UDP-galactose -> GA1 + H+ + UDP  (Golgi apparatus)
   Genes: B3GALT4

40. HMR_8167, EC 2.4.99.4
   CMP-N-acetylneuraminate + GA1 -> CMP + GM1b + H+  (Golgi apparatus)
   Genes: ST3GAL1 or ST3GAL4 or ST3GAL2

41. HMR_8168, EC 2.4.99.-, 2.4.99.7
   CMP-N-acetylneuraminate + GM1b -> CMP + GD1alpha + H+  (Golgi apparatus)
   Genes: ST6GALNAC5 or ST6GALNAC6 or ST6GALNAC4 or ST6GALNAC3

42. HMR_8169, EC 2.4.99.-
   CMP-N-acetylneuraminate + GD1alpha -> CMP + GT1aalpha + H+  (Golgi apparatus)
   Genes: ST6GALNAC2

43. HMR_8170, EC 2.4.99.-
   CMP-N-acetylneuraminate + GT1aalpha -> CMP + GQ1balpha + H+  (Golgi apparatus)
   Genes: ST6GALNAC2

44. HMR_8171, EC 2.4.99.-
   CMP-N-acetylneuraminate + GM1b -> CMP + GD1c + H+  (Golgi apparatus)
   Genes: ST8SIA5
   Evidence: PMID 9199191

45. HMR_8172, EC 2.4.99.-
   CMP-N-acetylneuraminate + GA2 -> CMP + GM2alpha + H+  (Golgi apparatus)
   Genes: ST6GALNAC2

46. HMR_8173, EC 2.4.1.-
   GM2alpha + UDP-galactose -> GM1alpha + H+ + UDP  (Golgi apparatus)
   Genes: B3GNT3

47. HMR_8174, EC 2.4.99.-
   CMP-N-acetylneuraminate + GM1alpha -> CMP + GD1beta + H+  (Golgi apparatus)
   Genes: ST6GALNAC2

48. HMR_8184, EC 2.4.99.9
   CMP-N-acetylneuraminate + LacCer pool -> CMP + GM3 + H+  (Golgi apparatus)
   Genes: ST3GAL5

49. HMR_8179
   CMP-N-acetylneuraminate + GM3 -> CMP + GD3 + H+  (Golgi apparatus)
   Genes: ST8SIA1

50. HMR_8180, EC 2.4.99.-
   CMP-N-acetylneuraminate + GD3 -> CMP + GT3 + H+  (Golgi apparatus)
   Genes: ST8SIA5
   Evidence: PMID 9199191

51. HMR_8192, EC 2.4.1.92
   GT3 + UDP-N-acetyl-D-galactosamine -> GT2 + H+ + UDP  (Golgi apparatus)
   Genes: B4GALNT1

52. HMR_8187, EC 2.4.1.62
   GT2 + UDP-galactose -> GT1c + H+ + UDP  (Golgi apparatus)
   Genes: B3GALT4

53. HMR_8176, EC 2.4.99.-
   CMP-N-acetylneuraminate + GT1c -> CMP + GQ1c + H+  (Golgi apparatus)
   Genes: ST6GALNAC2

54. HMR_8177, EC 2.4.99.-
   CMP-N-acetylneuraminate + GQ1c -> CMP + GP1c + H+  (Golgi apparatus)
   Genes: ST8SIA5
   Evidence: PMID 1606358

55. HMR_8183, EC 2.4.99.-
   CMP-N-acetylneuraminate + GQ1c -> CMP + GP1calpha + H+  (Golgi apparatus)
   Genes: ST8SIA5

56. HMR_8228
   acetyl-CoA + GT3 -> 9-O-acetylated-GT3 + CoA  (Golgi apparatus)
   Genes: SLC33A1

57. HMR_8191, EC 2.4.1.92
   GD3 + UDP-N-acetyl-D-galactosamine -> GD2 + H+ + UDP  (Golgi apparatus)
   Genes: B4GALNT1

58. HMR_8186, EC 2.4.1.62
   GD2 + UDP-galactose -> GD1b + H+ + UDP  (Golgi apparatus)
   Genes: B3GALT4

59. HMR_8189, EC 2.4.99.4
   CMP-N-acetylneuraminate + GD1b -> CMP + GT1b + H+  (Golgi apparatus)
   Genes: ST3GAL1 or ST3GAL4 or ST3GAL2

60. HMR_8178, EC 2.4.99.-
   CMP-N-acetylneuraminate + GT1b -> CMP + GQ1balpha + H+  (Golgi apparatus)
   Genes: ST6GALNAC6

61. HMR_8181, EC 2.4.99.-
   CMP-N-acetylneuraminate + GT1b -> CMP + GQ1b + H+  (Golgi apparatus)
   Genes: ST8SIA5
   Evidence: PMID 9199191

62. HMR_8226
   acetyl-CoA + GD3 -> 9-O-acetylated-GD3 + CoA  (Golgi apparatus)
   Genes: SLC33A1

63. HMR_8190, EC 2.4.1.92
   GM3 + UDP-N-acetyl-D-galactosamine -> GM2 + H+ + UDP  (Golgi apparatus)
   Genes: B4GALNT1

64. HMR_8185, EC 2.4.1.62
   GM2 + UDP-galactose -> GM1 + H+ + UDP  (Golgi apparatus)
   Genes: B3GALT4

65. HMR_8188, EC 2.4.99.4
   CMP-N-acetylneuraminate + GM1 -> CMP + GD1a + H+  (Golgi apparatus)
   Genes: ST3GAL1 or ST3GAL4 or ST3GAL2

66. HMR_8175, EC 2.4.99.-
   CMP-N-acetylneuraminate + GD1a -> CMP + GT1aalpha + H+  (Golgi apparatus)
   Genes: ST6GALNAC6

67. HMR_8182, EC 2.4.99.-
   CMP-N-acetylneuraminate + GD1a -> CMP + GT1a + H+  (Golgi apparatus)
   Genes: ST8SIA5
   Evidence: PMID 9199191

68. HMR_8150, EC 2.4.1.-
   globoside + UDP-galactose -> galactosylgloboside + H+ + UDP  (Golgi apparatus)
   Genes: ENSBTAG00000023407

69. HMR_8151, EC 2.4.1.-
   galactosylgloboside + UDP-N-acetylglucosamine -> glcnac-gal-globoside + H+ + UDP  (Golgi apparatus)
   Genes: B3GNT3

70. HMR_8152, EC 2.4.1.-
   glcnac-gal-globoside + UDP-galactose -> gal-glcnac-gal-globoside + H+ + UDP  (Golgi apparatus)
   Genes: B3GNT3

71. HMR_8155, EC 2.4.99.4
   CMP-N-acetylneuraminate + galactosylgloboside -> CMP + H+ + sialyl-galactosylgloboside  (Golgi apparatus)
   Genes: ST3GAL1 or ST3GAL4 or ST3GAL2

72. HMR_8156, EC 2.4.99.-
   CMP-N-acetylneuraminate + sialyl-galactosylgloboside -> CMP + H+ + sialyl(1,3)-sialyl(2,6)-galactosylgloboside  (Golgi apparatus)
   Genes: ST6GALNAC2

73. HMR_8159, EC 2.4.99.-
   CMP-N-acetylneuraminate + sialyl-galactosylgloboside -> CMP + H+ + sialyl(2,3)-sialyl(2,6)-galactosylgloboside  (Golgi apparatus)
   Genes: ST6GALNAC2

74. HMR_8162, EC 2.4.99.8
   CMP-N-acetylneuraminate + sialyl-galactosylgloboside -> CMP + disialylgalactosylgloboside + H+  (Golgi apparatus)
   Genes: ST8SIA1

75. HMR_8221, EC 2.4.1.69
   galactosylgloboside + GDP-L-fucose -> fucosyl-galactosylgloboside + GDP + H+  (Golgi apparatus)
   Genes: ENSBTAG00000021557 or FUT1

76. HMR_8194, EC 2.4.1.-
   globoside + N-acetylgalactosamine -> beta-GalNAc-globoside + H2O  (Golgi apparatus)
   Genes: B3GNT3

77. HMR_8197
   beta-GalNAc-globoside + H+ + UDP -> globoside + UDP-N-acetyl-D-galactosamine  (lysosome)

78. HMR_8198, EC 2.4.1.88
   globoside + UDP-N-acetyl-D-galactosamine -> alpha-GalNAc-globoside + H+ + UDP  (Golgi apparatus)
   Genes: GBGT1

79. HMR_8201, EC 3.2.1.49
   alpha-GalNAc-globoside + H+ + UDP -> globoside + UDP-N-acetyl-D-galactosamine  (lysosome)
   Genes: NAGA

80. HMR_0786, EC 3.2.1.23
   H2O + LacCer pool -> galactose + glucosylceramide pool  (lysosome)
   Genes: LCT and GLB1 and GLB1L

81. HMR_8206, EC 2.8.2.11
   D-galactosyl-N-acylsphingosine + PAPS -> H+ + PAP + sulfatide galactocerebroside  (Golgi apparatus)
   Genes: LOC101906447

82. HMR_8209
   H2O + sulfatide galactocerebroside -> D-galactosyl-N-acylsphingosine + H+ + sulfate  (lysosome)
   Genes: ARSA

83. HMR_8210, EC 3.2.1.46
   D-galactosyl-N-acylsphingosine + H2O -> ceramide pool + galactose  (lysosome)
   Genes: GALC

84. HMR_8211
   ceramide pool + H2O -> sphingosine + fatty acid pool  (lysosome)
   Genes: ASAH1

85. HMR_8212, EC 2.8.2.11
   digalactosylceramide + PAPS -> digalactosylceramidesulfate + H+ + PAP  (Golgi apparatus)
   Genes: LOC101906447

86. HMR_8217, EC 3.2.1.22
   digalactosylceramide + H2O -> D-galactosyl-N-acylsphingosine + galactose  (lysosome)
   Genes: GLA

87. HMR_8224
   acetyl-CoA + GD3 -> 9-O-acetylated-GD3 + CoA  (cytosol)
   Genes: SLC33A1

88. HMR_8227
   acetyl-CoA + GT3 -> 9-O-acetylated-GT3 + CoA  (cytosol)
   Genes: SLC33A1

89. HMR_8233, EC 3.1.3.-
   H2O + sphinganine-1-phosphate -> Pi + sphinganine  (endoplasmic reticulum)
   Genes: SGPP1

90. HMR_8235, EC 3.1.3.-
   H2O + sphingosine-1-phosphate -> Pi + sphingosine  (endoplasmic reticulum)
   Genes: SGPP1

91. HMR_8237, EC 4.1.2.27
   sphinganine-1-phosphate -> ethanolamine-phosphate + hexadecanal  (endoplasmic reticulum)
   Genes: SGPL1

92. HMR_8238, EC 4.1.2.27
   H2O + sphingosine-1-phosphate -> ethanolamine-phosphate + H+ + palmitate  (endoplasmic reticulum)
   Genes: SGPL1

93. HMR_8248, EC 2.4.1.80
   ceramide pool + UDP-glucose -> glucosylceramide pool + H+ + UDP  (endoplasmic reticulum)
   Genes: UGCG

94. HMR 0765, EC 2.4.1.-
   glucosylceramide pool + UDP-galactose -> H+ + LacCer pool + UDP  (endoplasmic reticulum)
   Genes: OGT or GLT8D2 or B3GNT7 or B4GALT4 or ENSBTAG00000001451 or B4GALT7 or ALG1 or PIGM or POFUT4 or B3GNT4 or UGGT2 or MGAT5B or UGGT1 or POFUT3 or GCNT7 or STT3A or STT3B or FUT9 or B4GALNT3 or POGLUT1 or PIGV or B4GALNT2 or B3GNT5 or B4GALT2 or B4GALT5 or PIGB or POMGNT1 or B3GALNT2 or GLT8D1 or B4GALT1 or ENSBTAG00000016041 or GALNT7 or B3GNT2 or B3GALT2 or GLT6D1 or B4GALT3 or ENSBTAG00000023407 or B4GALNT4 or GBGT1 or B3GLCT or MGAT4D or FUT4 or B4GALT6 or GALNTL5 or ENSBTAG00000046516 or B3GNT3 or B3GNT6 or B3GNT9 or QTGAL
   Evidence: PMID 10856719

95. Beta-1, 4 N-Acetylgalactosaminyltransferase, EC 2.4.1.92
   UDP-N-acetyl-D-galactosamine + Galactosyl Glucosyl Ceramide -> GA2 + H+ + UDP  (Golgi apparatus)
   Genes: B4GALNT1
   Evidence: PMID 1601877, 8702839

96. Beta-Galactosidase, Lysosomal
   H2O + Ganglioside Gm1 -> galactose + GM2  (lysosome)
   Genes: GALNS or NEU1 or GLB1 or PSAP or GM2A or CTSA

97. Hexosaminidase A, Lysosomal
   GM2 + H2O -> GM3 + N-acetylgalactosamine  (lysosome)
   Genes: (HEXB or LOC786974) and HEXA and GM2A

98. Sialidase, Lysosomal (Neu1)
   GM3 + H2O -> N-acetylneuraminate + Galactosyl Glucosyl Ceramide  (lysosome)
   Genes: GALNS and NEU1 and GLB1 and CTSA

99. Beta-Galactosidase, Lysosomal
   H2O + GA1 -> galactose + GA2  (lysosome)
   Genes: GALNS or NEU1 or GLB1 or PSAP or GM2A or CTSA

100. Hexosaminidase A;Lysosomal Or Hexosaminidase B;Lysosomal
   H2O + GA2 -> N-acetylgalactosamine + Galactosyl Glucosyl Ceramide  (lysosome)
   Genes: ((HEXB or LOC786974) and HEXA and GM2A) or ((HEXB or LOC786974) and GM2A)

101. Beta-Galactosidase, Lysosomal
   H2O + GD1b -> galactose + GD2  (lysosome)
   Genes: GLB1

102. Hexosaminidase A, Lysosomal
   H2O + GD2 -> N-acetylgalactosamine + GD3  (lysosome)
   Genes: (HEXB or LOC786974) and HEXA

103. Beta-Galactosidase Lysosomal
   H2O + GM1alpha -> galactose + GM2alpha  (lysosome)
   Genes: GLB1

104. Alpha-Galactosidase, Lysosomal
   globotriaosylceramide + H2O -> galactose + Galactosyl Glucosyl Ceramide  (lysosome)
   Genes: GLA and PSAP

105. Sialidase, Cytosol (Neu2)
   GD1a + H2O -> N-acetylneuraminate + Ganglioside Gm1  (cytosol)
   Genes: NEU2

106. Sialidase, Cytosol (Neu2)
   H2O + Ganglioside Gm1 -> GA1 + N-acetylneuraminate  (cytosol)
   Genes: NEU2

107. Sialidase, Cytosol (Neu2)
   GD1b + H2O -> N-acetylneuraminate + Ganglioside Gm1  (cytosol)
   Genes: NEU2

108. Sialidase, Plasma Membrane (Neu3)
   GD1c + H2O -> N-acetylneuraminate + GM1b  (extracellular)

109. Sialidase, Plasma Membrane (Neu3)
   H2O + GM1b -> N-acetylneuraminate + GA1  (extracellular)
   Genes: NEU3

110. Sialidase, Plasma Membrane (Neu3)
   H2O + GD1a -> N-acetylneuraminate + Ganglioside Gm1  (extracellular)
   Genes: NEU3

111. Sialidase, Plasma Membrane (Neu3)
   GQ1b + H2O -> N-acetylneuraminate + GT1b  (extracellular)
   Genes: NEU3

112. Sialidase, Plasma Membrane (Neu3)
   H2O + GT1b -> N-acetylneuraminate + GD1b  (extracellular)
   Genes: NEU3

113. Sialidase, Plasma Membrane (Neu3)
   H2O + GD1b -> N-acetylneuraminate + Ganglioside Gm1  (extracellular)
   Genes: NEU3

114. Sialidase, Plasma Membrane (Neu3)
   H2O + GD2 -> GM2 + N-acetylneuraminate  (extracellular)
   Genes: NEU3

115. Hexosaminidase A, Plasma Membrane
   H2O + GM2 -> N-acetylgalactosamine + GM3  (extracellular)
   Genes: (HEXB or LOC786974) and HEXA and GM2A

116. Sialidase, Plasma Membrane (Neu3)
   H2O + GM3 -> N-acetylneuraminate + Galactosyl Glucosyl Ceramide  (extracellular)
   Genes: NEU3

117. Beta-Galactosidase, Plasma Membrane
   H2O + Galactosyl Glucosyl Ceramide -> galactose + glucosylceramide pool  (extracellular)
   Genes: GLB1

118. HMR_0766, EC 3.2.1.23
   galactose + glucosylceramide pool -> H2O + LacCer pool  (extracellular)
   Genes: LCT or GLB1 or GLB1L
   Evidence: PMID 12133002, 4475632, 5810070

119. Beta-Glucosidase, Plasma Membrane (Gba2)
   glucosylceramide pool + H2O -> glucose + ceramide pool  (extracellular)
   Genes: GBA2

120. Sphingomyelin Synthase 2
   PC-LD pool + ceramide pool -> SM pool + 1,2-diacylglycerol-LD-PC pool  (extracellular)
   Genes: SGMS2

121. Alpha-N-Acetylneuraminate Alpha-2, 8-Sialyltransferase
   GM3 + CMP-N-acetylneuraminate -> CMP + H+ + GD3  (extracellular)
   Genes: ST8SIA4

122. Sialidase, Plasma Membrane (Neu3)
   H2O + GD3 -> N-acetylneuraminate + GM3  (extracellular)
   Genes: NEU3

123. Sialidase, Nucleus (Neu3 Or Neu1)
   H2O + GD1a -> N-acetylneuraminate + Ganglioside Gm1  (nucleus)
   Genes: NEU1 or NEU3

124. Sphingosine Kinase 2
   ATP + sphingosine -> ADP + H+ + sphingosine-1-phosphate  (nucleus)
   Genes: SPHK2

125. Sphingosine Kinase 2
   ATP + sphinganine -> ADP + H+ + sphinganine-1-phosphate  (nucleus)
   Genes: SPHK2

126. HMR_0733, EC 3.5.1.23
   ceramide pool + CoA + H+ -> sphingosine + acyl-CoA pool  (Golgi apparatus)
   Genes: ACER1 or ACER2 or ASAH1
   Evidence: PMID 16940153

127. HMR_0735, EC 2.7.8.27
   ceramide pool + PC-LD pool -> SM pool + 1,2-diacylglycerol-LD-PC pool  (Golgi apparatus)
   Genes: SGMS1 or SGMS2
   Evidence: PMID 17449912, 14976195, 14685263, 4339164, 4817756

128. HMR_8242, EC 3.1.4.12
   H2O + SM pool -> ceramide pool + H+ + phosphocholine  (Golgi apparatus)
   Genes: SMPD3

129. Sphingomyelin Synthase
   ceramide pool + PC-LD pool -> SM pool + 1,2-diacylglycerol-LD-PC pool  (nucleus)

130. Neutral Sphingomyelinase
   H2O + SM pool -> H+ + ceramide pool + phosphocholine  (nucleus)
   Genes: SMPD3

Genes: DEGS2, DEGS1, ACER1, ACER2, ASAH1, ACER3, SGMS1, SGMS2, SPTLC1, ENSBTAG00000014252, SPTLC2, KDSR, DBP, SPHK1, SPHK2, PLPP2, LPIN1, LPIN3, PLPP1, PLPP3, LPIN2, SGPL1, CERS2, CERS4, CERS3, CERS5, CERS1, CERS6, CERK, UGCG, GBA2, GBA1, GBA3, OGT, GLT8D2, B3GNT7, B4GALT4, ENSBTAG00000001451, B4GALT7, ALG1, PIGM, POFUT4, B3GNT4, UGGT2, MGAT5B, UGGT1, POFUT3, GCNT7, STT3A, STT3B, FUT9, B4GALNT3, POGLUT1, PIGV, B4GALNT2, B3GNT5, B4GALT2, B4GALT5, PIGB, POMGNT1, B3GALNT2, GLT8D1, B4GALT1, ENSBTAG00000016041, GALNT7, B3GNT2, B3GALT2, GLT6D1, B4GALT3, ENSBTAG00000023407, B4GALNT4, GBGT1, B3GLCT, MGAT4D, FUT4, B4GALT6, GALNTL5, ENSBTAG00000046516, B3GNT3, B3GNT6, B3GNT9, QTGAL, LCT, GLB1, GLB1L, PLPPR2, PLPPR4, PLPP5, PLPP4, PLPPR3, ENPP7, SMPD4, SMPD2, SMPD3, SMPD1, ENSBTAG00000026497, ST3GAL1, ST3GAL4, ST3GAL2, ST6GALNAC2, ST8SIA1, B4GALNT1, B3GALT4, ST6GALNAC5, ST6GALNAC6, ST6GALNAC4, ST6GALNAC3, ST8SIA5, ST3GAL5, NAGA, LOC101906447, ARSA, GALC, GLA, ENSBTAG00000021557, FUT1, SLC33A1, SGPP1, GALNS, NEU1, PSAP, GM2A, CTSA, HEXB, LOC786974, HEXA, NEU2, NEU3, ST8SIA4